RAB3GAP1: predicted functional interactions
Reactome functional interaction network. Organism: Homo sapiens.

RAB3GAP1 has a predicted functional interaction (classifier score) with LNPK (0.91), NTRK1 (0.88).